Thiamine metabolism - Cereibacter sphaeroides KD131
KEGG pathway rsk00730
Organism: Cereibacter sphaeroides KD131 (Prokaryotes > Bacteria > Alphaproteobacteria > Cereibacter)
Derived from the reference map by orthology, which does not show that the pathway is active here.
Class: Metabolism > Metabolism of cofactors and vitamins

Thiamine salvage pathway, HMP/HET => TMP (module M00899, complete in this genome):
(1) 5-(2-Hydroxyethyl)-4-methylthiazole => 4-Methyl-5-(2-phosphooxyethyl)thiazole. ATP + 5-(2-Hydroxyethyl)-4-methylthiazole <=> ADP + 4-Methyl-5-(2-phosphooxyethyl)thiazole (R04448, EC 2.7.1.50). Catalysed by hydroxyethylthiazole kinase: RSKD131_2006.
(2) New starting compound: 4-Amino-5-hydroxymethyl-2-methylpyrimidine => 4-Amino-2-methyl-5-(phosphooxymethyl)pyrimidine. ATP + 4-Amino-5-hydroxymethyl-2-methylpyrimidine <=> ADP + 4-Amino-2-methyl-5-(phosphooxymethyl)pyrimidine (R03471, EC 2.7.1.49). Catalysed by hydroxymethylpyrimidine/phosphomethylpyrimidine kinase: RSKD131_2004.
(3) 4-Amino-2-methyl-5-(phosphooxymethyl)pyrimidine => 4-Amino-5-hydroxymethyl-2-methylpyrimidine diphosphate. ATP + 4-Amino-2-methyl-5-(phosphooxymethyl)pyrimidine <=> ADP + 4-Amino-5-hydroxymethyl-2-methylpyrimidine diphosphate (R04509, EC 2.7.4.7). Catalysed by hydroxymethylpyrimidine/phosphomethylpyrimidine kinase: RSKD131_2004.
(4) 4-Amino-5-hydroxymethyl-2-methylpyrimidine diphosphate + 4-Methyl-5-(2-phosphooxyethyl)thiazole => Thiamin monophosphate. 4-Amino-5-hydroxymethyl-2-methylpyrimidine diphosphate + 4-Methyl-5-(2-phosphooxyethyl)thiazole <=> Diphosphate + Thiamin monophosphate (R03223, EC 2.5.1.3). Catalysed by thiamine-phosphate pyrophosphorylase: RSKD131_2005, RSKD131_3154.

Further reactions:
4-Amino-5-hydroxymethyl-2-methylpyrimidine diphosphate + 2-(2-Carboxy-4-methylthiazol-5-yl)ethyl phosphate => Thiamin monophosphate. 4-Amino-5-hydroxymethyl-2-methylpyrimidine diphosphate + 2-(2-Carboxy-4-methylthiazol-5-yl)ethyl phosphate <=> Thiamin monophosphate + Diphosphate + CO2 (R10712, EC 2.5.1.3). Catalysed by thiamine-phosphate pyrophosphorylase: RSKD131_2005, RSKD131_3154.
Glycine => Iminoglycine. Glycine + Oxygen <=> Iminoglycine + Hydrogen peroxide (R07463, EC 1.4.3.19). Catalysed by glycine oxidase: RSKD131_2252.
Thiamin diphosphate => Thiamin triphosphate. Thiamin diphosphate + ADP <=> Thiamin triphosphate + AMP (R11319, EC 2.7.4.3). Catalysed by adenylate kinase: RSKD131_0035, RSKD131_1918.
D-Glyceraldehyde 3-phosphate + Pyruvate => 1-Deoxy-D-xylulose 5-phosphate. Pyruvate + D-Glyceraldehyde 3-phosphate <=> 1-Deoxy-D-xylulose 5-phosphate + CO2 (R05636, EC 2.2.1.7). Catalysed by 1-deoxy-D-xylulose-5-phosphate synthase: RSKD131_1579, RSKD131_2530.
[Enzyme]-cysteine + L-Cysteine => [Enzyme]-S-sulfanylcysteine. [Enzyme]-cysteine + L-Cysteine <=> [Enzyme]-S-sulfanylcysteine + L-Alanine (R07460, EC 2.8.1.7). Catalysed by cysteine desulfurase: RSKD131_1774, RSKD131_1865.

Compounds on the reference map, across all species:
NAD+; Pyridoxal phosphate; Pyruvate; Glycine; Thiamin diphosphate; L-Tyrosine; L-Cysteine; D-Glyceraldehyde 3-phosphate; Thiamine; Thiamin monophosphate; 4-Amino-5-hydroxymethyl-2-methylpyrimidine; Thiamine acetic acid; Thiamin triphosphate; Aminoimidazole ribotide; 5-(2-Hydroxyethyl)-4-methylthiazole; 4-Methyl-5-(2-phosphooxyethyl)thiazole; 4-Amino-2-methyl-5-(phosphooxymethyl)pyrimidine; 4-Amino-5-hydroxymethyl-2-methylpyrimidine diphosphate; Thiamine aldehyde; 1-Deoxy-D-xylulose 5-phosphate; Iminoglycine; Sulfur-carrier protein; [Enzyme]-cysteine; [Enzyme]-S-sulfanylcysteine; Adenylyl-[sulfur-carrier protein]; Thiocarboxy-[sulfur-carrier protein]; N-Formyl-4-amino-5-aminomethyl-2-methylpyrimidine; 2-[(2R,5Z)-2-Carboxy-4-methylthiazol-5(2H)-ylidene]ethyl phosphate; 2-(2-Carboxy-4-methylthiazol-5-yl)ethyl phosphate; 4-Amino-5-aminomethyl-2-methylpyrimidine; ADP-5-ethyl-4-methylthiazole-2-carboxylate

Modules complete in this genome:
Thiamine salvage pathway, HMP/HET => TMP (M00899)

Related pathways:
Glycolysis / Gluconeogenesis; Purine metabolism; Glycine, serine and threonine metabolism; Cysteine and methionine metabolism; Phenylalanine, tyrosine and tryptophan biosynthesis; Vitamin B6 metabolism
